Pathway: MAPK signaling pathway - yeast - Serpula lacrymans
KEGG pathway sla04011
Organism: Serpula lacrymans (Eukaryotes > Fungi > Basidiomycetes > Agaricomycetes)
The steps and any description are KEGG's general ones. This genome's genes are matched to them by orthology.
Only part of this genome's gene assignments is listed here.
Class: Environmental Information Processing > Signal transduction

The S. cerevisiae genome encodes multiple MAP kinase orthologs. One (Fus3) mediates cellular response to peptide pheromones. Another (Kss1) permits adjustment to nutrient limiting conditions. A third (Hog1) is necessary for survival under hyperosmotic conditions. A fourth (Slt2/Mpk1) is required for repair of injuries to the cell wall. As in mammalian cells, these pathways consist of a conserved module in which three kinases phosphorylate each other in sequence. The MAPK is phosphorylated by the MAPK/ERK kinase (MAPKK/MEK), which is itself phosphorylated by a MEK kinase (MAPKKK/MEKK).

Interactions and regulation (reference wiring, genes placed by orthology)
- Key: -> activation, -| inhibition, => induced expression, =| repressed expression, --- binding, -+- dissociation, ..> indirect effect, -/- lost interaction, ... state change.
- SERLADRAFT_397220 [CDC42] -> SERLADRAFT_359952 [CLA4]/SERLADRAFT_380519 [CLA4]
- SERLADRAFT_470947 [STE7] -> SERLADRAFT_457401 [ERK]/SERLADRAFT_457677 [ERK] (phosphorylation)
- SERLADRAFT_469194 [RHOA] -> SERLADRAFT_438936 [PRKCA]
- SERLADRAFT_371837 [SWI6] => SERLADRAFT_360841 [1,3-beta-glucan synthase]/SERLADRAFT_454151 [1,3-beta-glucan synthase]
- SERLADRAFT_363175 [MIH1] -> the complex of SERLADRAFT_471848 [CDC28] + SERLADRAFT_467354 [CLB2] (dephosphorylation)
- SERLADRAFT_397220 [CDC42] -> SERLADRAFT_359952 [CLA4]/SERLADRAFT_380519 [CLA4]
- SKN7 -> SERLADRAFT_413324 [SSK2] (phosphorylation)
- SERLADRAFT_413324 [SSK2] -> SERLADRAFT_465153 [PBS2] (phosphorylation)
- SERLADRAFT_465153 [PBS2] -> SERLADRAFT_359241 [P38] (phosphorylation)
- SERLADRAFT_359241 [P38] -| SERLADRAFT_356020 [PRMT5] (phosphorylation)
- SERLADRAFT_356020 [PRMT5] -| SERLADRAFT_448406 [SWE1]
- SERLADRAFT_448406 [SWE1] -| the complex of SERLADRAFT_471848 [CDC28] + SERLADRAFT_467354 [CLB2] (phosphorylation)
- SERLADRAFT_408024 [PTC1] -| SERLADRAFT_359241 [P38] (dephosphorylation)
- SERLADRAFT_397220 [CDC42] -> SERLADRAFT_435677 [YWHAE]/SERLADRAFT_461711 [YWHAE]

Genes
- SERLADRAFT_360841: glycosyltransferase family 48 protein [K00706; EC 2.4.1.34]
- SERLADRAFT_454151: glycosyltransferase family 48 protein [K00706; EC 2.4.1.34]
- SERLADRAFT_452259: hypothetical protein [K00888; EC 2.7.1.67]
- SERLADRAFT_458330: hypothetical protein [K00889; EC 2.7.1.68]
- SERLADRAFT_334541: hypothetical protein [K02218; EC 2.7.11.1]
- SERLADRAFT_481029: hypothetical protein [K02218; EC 2.7.11.1]
- SERLADRAFT_356020: hypothetical protein [K02516; EC 2.1.1.320]
- SERLADRAFT_363175: hypothetical protein [K02555; EC 3.1.3.48]
- SERLADRAFT_438936: hypothetical protein [K02677; EC 2.7.11.13]
- SERLADRAFT_448406: hypothetical protein [K03114; EC 2.7.11.1]
- SERLADRAFT_362796: hypothetical protein [K03781; EC 1.11.1.6]
- SERLADRAFT_411326: hypothetical protein [K03781; EC 1.11.1.6]
- SERLADRAFT_445881: hypothetical protein [K03781; EC 1.11.1.6]
- SERLADRAFT_471060: hypothetical protein [K03781; EC 1.11.1.6]
- SERLADRAFT_457401: hypothetical protein [K04371; EC 2.7.11.24]
- SERLADRAFT_457677: hypothetical protein [K04371; EC 2.7.11.24]
- SERLADRAFT_397220: hypothetical protein [K04393]
- SERLADRAFT_359241: hypothetical protein [K04441; EC 2.7.11.24]
- SERLADRAFT_469194: hypothetical protein [K04513]
- SERLADRAFT_471848: hypothetical protein [K04563; EC 2.7.11.22]
- SERLADRAFT_435677: hypothetical protein [K06630]
- SERLADRAFT_461711: hypothetical protein [K06630]
- SERLADRAFT_371837: hypothetical protein [K06648]
- SERLADRAFT_414997: hypothetical protein [K08294; EC 2.7.12.2]
- SERLADRAFT_439115: hypothetical protein [K10591; EC 2.3.2.26]
- SERLADRAFT_440766: hypothetical protein [K10591; EC 2.3.2.26]
- SERLADRAFT_470947: hypothetical protein [K11226; EC 2.7.12.2]
- SERLADRAFT_465153: hypothetical protein [K11227; EC 2.7.12.2]
- SERLADRAFT_413324: hypothetical protein [K11230; EC 2.7.11.25]
- SKN7 (SERLADRAFT_446410): osomolarity two-component system, response regulator SSK1 [K11233]
- SERLADRAFT_408024: hypothetical protein [K19704; EC 3.1.3.16]
- SERLADRAFT_359952: hypothetical protein [K19833; EC 2.7.11.1]
- SERLADRAFT_380519: hypothetical protein [K19833; EC 2.7.11.1]
- SERLADRAFT_445016: hypothetical protein [K19860]
- SERLADRAFT_467354: hypothetical protein [K23469]
